Subunit: LONRF2
Organism: Homo sapiens

Predicted complexes listed under this subunit:
1. LONRF2, ZFYVE1 [hu.MAP3]
2. LONRF1, LONRF2, ZFYVE1 [hu.MAP3]
3. LONRF2, SPATA46, SNX22, SNX24 [hu.MAP2]
4. LONRF2, SNX22, SNX24 [hu.MAP2, hu.MAP3]
5. HLCS, GAPVD1, LONRF2, SPATA46, SNX22, SNX24 [hu.MAP2]